Phenylalanine metabolism in unclassified RF39 Mollicutes (metagenomic species pangenome msp_1233)
Subsystem of Gut microbiome atlas model msp_1233, a genome-scale metabolic model of unclassified RF39 Mollicutes (metagenomic species pangenome msp_1233). It holds 3 reactions.
The model file names no subsystems; reactions are grouped by the subsystem or pathway that their identifiers have in BiGG, VMH, KEGG or MetaCyc, so a group may be only a fragment of its pathway.

- 2-Oxoglutarate + L-Phenylalanine <=> L-Glutamate + Phenylpyruvate in the cytosol. L-Phenylalanine:2-oxoglutarate aminotransferase (EC 2.6.1.1, 2.6.1.1, 2.6.1.9, 2.6.1.5, 2.6.1.57, 2.6.1.58, 2.6.1.9), no gene assigned.
- S-Adenosyl-L-methionine + Caffeoyl-CoA => S-Adenosyl-homocysteine + H+ + Feruloyl-CoA in the cytosol. S-Adenosyl-L-methionine:caffeoyl-CoA 3-O-methyltransferase (EC 2.1.1.104), no gene assigned.
- H2O + H+ + 2-Phenylacetamide <=> NH3 + PACT in the cytosol. 2-phenylacetamide amidohydrolase (EC 3.5.1.4), no gene assigned.